Pathway: Osteoclast differentiation - Camelus bactrianus (Bactrian camel)
KEGG pathway cbai04380
Organism: Camelus bactrianus (Bactrian camel) (Eukaryotes > Animals > Mammals > Artiodactyla)
Projected from a reference pathway through KEGG orthologs, so not all of it need apply to this organism.
Class: Organismal Systems > Development and regeneration

Interactions and regulation (reference wiring, genes placed by orthology)
CSF1 activates CSF1R.
CSF1R indirectly activates GRB2 and PIK3R1 group (PIK3R1, PIK3R3, PIK3R2, PIK3CA, PIK3CB, PIK3CD).
GRB2 indirectly activates MAPK1/MAPK3.
PIK3R1 group indirectly activates AKT2/AKT1/AKT3.
IFNG activates IFNGR1/IFNGR2.
IFNGR1/IFNGR2 indirectly activates STAT1.
STAT1 indirectly inhibits TRAF6/TRAF2.
TRAF6/TRAF2 activates the complex of MAP3K7 + TAB1/TAB2.
TRAF6/TRAF2 binds LCK/FYN and GAB2.
TRAF6/TRAF2 indirectly activates RAC1 and MAP3K14.
LCK/FYN indirectly activates PIK3R1 group.
MAP3K14 activates CHUK by phosphorylation.
CHUK activates RELB/NFKB2 by phosphorylation.
RELB/NFKB2 induces expression of NFATC1 and IFNB1.
GAB2 binds PLCG2.
RAC1 activates NOX1 group (NOX1, CYBA, NCF2, NCF1, NCF4).
IL1A/IL1B activates IL1R1.
IL1R1 indirectly activates TRAF6/TRAF2.
CYLD inhibits TRAF6/TRAF2.
CYLD binds SQSTM1.
SQSTM1 binds TRAF6/TRAF2.
TNF activates TNFRSF1A.
TNFRSF1A activates TRAF6/TRAF2.
TGFB1/TGFB2 activates TGFBR1/TGFBR2.
TNFRSF11B inhibits TNFSF11.
TNFSF11 activates TNFRSF11A.
TNFRSF11A activates TRAF6/TRAF2.
TNFRSF11A indirectly activates BTK/TEC.
TNFRSF11A indirectly activates FCGR1A group (FCGR1A, FCGR2B, 105068024 [FCGR2A], 105068022 [FCGR3]) and TYROBP by phosphorylation.
BTK/TEC activates PLCG2 by phosphorylation.
BTK/TEC binds BLNK/LCP2.
BLNK/LCP2 binds PLCG2.
FHL2 inhibits TRAF6/TRAF2.
MAP3K7 indirectly activates MAP2K1, MAP2K6 and MAP2K7 by phosphorylation.
MAP3K7 activates IKBKB by phosphorylation.
IKBKB phosphorylates NFKBIA.
NFKBIA dissociates from NFKB1/RELA.
NFKB1/RELA induces expression of NFATC1 and IFNB1.
MAP2K6 activates MAPK13 group (MAPK13, MAPK14, MAPK12, MAPK11) by phosphorylation.
MAPK13 group activates FOS group (FOS, FOSL1, FOSL2, FOSB, JUN, JUND, JUNB) by phosphorylation.
FOS group induces expression of NFATC1, IFNB1, CTSK, ACP5, CALCR and ITGB3.
MAP2K7 activates MAPK9/MAPK8/MAPK10 by phosphorylation.
MAPK9/MAPK8/MAPK10 activates FOS group by phosphorylation.
The complex of OSCAR group (OSCAR, 105074336 [LILR], 105074337 [LILR], 105074343 [LILR], 105074344 [LILR], 105074345 [LILR], 105074348 [LILR], 105074483 [LILR]) + FCGR1A group binds 105080508 [SYK].
105080508 [SYK] activates BLNK/LCP2 by phosphorylation.
The complex of TREM2 group (TREM2, SIRPA, 105073647 [SIRPA_B1_G], 105074135 [SIRPA_B1_G], 105074136 [SIRPA_B1_G], 105083056 [SIRPA_B1_G]) + TYROBP binds 105080508 [SYK].
Hydrogen peroxide indirectly activates MAPK13 group and MAPK9/MAPK8/MAPK10.
PPP3CA/PPP3CC/PPP3CB activates NFATC1 by dephosphorylation.
NFATC1 induces expression of CTSK, ACP5, CALCR and ITGB3.
IFNB1 activates IFNAR1/IFNAR2.
IFNAR1/IFNAR2 binds JAK1/TYK2.
JAK1/TYK2 activates STAT1/STAT2 by phosphorylation.
STAT1/STAT2 binds IRF9.
IRF9 indirectly inhibits FOS.
SOCS1/SOCS3 binds JAK1/TYK2.
CAMK4 activates CREB1 by phosphorylation.
CREB1 induces expression of CTSK, ACP5, CALCR, ITGB3 and FOS.
PPARG induces expression of FOS.

Genes
PIK3CA (105063312): LOW QUALITY PROTEIN: phosphatidylinositol 4,5-bisphosphate 3-kinase catalytic subunit alpha isoform [K00922; EC 2.7.1.153]
PIK3CB (105066839): LOW QUALITY PROTEIN: phosphatidylinositol 4,5-bisphosphate 3-kinase catalytic subunit beta isoform [K00922; EC 2.7.1.153]
PIK3CD (105071167): LOW QUALITY PROTEIN: phosphatidylinositol 4,5-bisphosphate 3-kinase catalytic subunit delta isoform [K00922; EC 2.7.1.153]
CTSK (105071740): cathepsin K [K01371; EC 3.4.22.38]
NFKB1 (105067913): nuclear factor NF-kappa-B p105 subunit isoform X1 [K02580]
PIK3R1 (105064416): phosphatidylinositol 3-kinase regulatory subunit alpha [K02649]
PIK3R3 (105065663): phosphatidylinositol 3-kinase regulatory subunit gamma [K02649]
PIK3R2 (105082679): phosphatidylinositol 3-kinase regulatory subunit beta [K02649]
TNF (105074074): tumor necrosis factor [K03156]
TNFRSF1A (105071112): tumor necrosis factor receptor superfamily member 1A [K03158]
TRAF2 (105068625): TNF receptor-associated factor 2 [K03173; EC 2.3.2.27]
TRAF6 (105076500): TNF receptor-associated factor 6 [K03175; EC 2.3.2.27]
PPP3CA (105067906): serine/threonine-protein phosphatase 2B catalytic subunit alpha isoform [K04348; EC 3.1.3.16]
PPP3CC (105068979): serine/threonine-protein phosphatase 2B catalytic subunit gamma isoform isoform X1 [K04348; EC 3.1.3.16]
PPP3CB (105075369): serine/threonine-protein phosphatase 2B catalytic subunit beta isoform isoform X1 [K04348; EC 3.1.3.16]
GRB2 (105065653): growth factor receptor-bound protein 2 [K04364]
MAP2K1 (105069422): dual specificity mitogen-activated protein kinase kinase 1 [K04368; EC 2.7.12.2]
MAPK1 (105069349): mitogen-activated protein kinase 1 [K04371; EC 2.7.11.24]
MAPK3 (105082839): mitogen-activated protein kinase 3 [K04371; EC 2.7.11.24]
FOS (105075289): proto-oncogene c-Fos [K04379]
IL1A (105072138): interleukin-1 alpha [K04383]
IL1R1 (105072217): interleukin-1 receptor type 1 [K04386]
TGFBR2 (105072636): TGF-beta receptor type-2 [K04388; EC 2.7.11.30]
RAC1 (105077365): ras-related C3 botulinum toxin substrate 1 [K04392]
TAB1 (105073104): TGF-beta-activated kinase 1 and MAP3K7-binding protein 1 [K04403]
TAB2 (105077308): TGF-beta-activated kinase 1 and MAP3K7-binding protein 2 [K04404]
MAP3K7 (105064109): mitogen-activated protein kinase kinase kinase 7 isoform X1 [K04427; EC 2.7.11.25]
MAP2K7 (105078286): dual specificity mitogen-activated protein kinase kinase 7 [K04431; EC 2.7.12.2]
MAP2K6 (105063918): dual specificity mitogen-activated protein kinase kinase 6 isoform X1 [K04433; EC 2.7.12.2]
MAPK9 (105062001): mitogen-activated protein kinase 9 isoform X1 [K04440; EC 2.7.11.24]
MAPK8 (105075609): mitogen-activated protein kinase 8 isoform X1 [K04440; EC 2.7.11.24]
MAPK10 (105077723): mitogen-activated protein kinase 10 isoform X1 [K04440; EC 2.7.11.24]
MAPK13 (105064175): mitogen-activated protein kinase 13 [K04441; EC 2.7.11.24]
MAPK14 (105064176): mitogen-activated protein kinase 14 isoform X1 [K04441; EC 2.7.11.24]
MAPK12 (105070806): mitogen-activated protein kinase 12 isoform X1 [K04441; EC 2.7.11.24]
MAPK11 (105070807): mitogen-activated protein kinase 11 [K04441; EC 2.7.11.24]
NFATC1 (105069046): nuclear factor of activated T-cells, cytoplasmic 1 [K04446]
JUN (105071674): transcription factor AP-1 [K04448]
JUND (105082571): transcription factor jun-D [K04449]
AKT2 (105062855): RAC-beta serine/threonine-protein kinase [K04456; EC 2.7.11.1]
AKT1 (105079975): RAC-alpha serine/threonine-protein kinase [K04456; EC 2.7.11.1]
AKT3 (105083596): RAC-gamma serine/threonine-protein kinase [K04456; EC 2.7.11.1]
MAP3K14 (105072525): mitogen-activated protein kinase kinase kinase 14 [K04466; EC 2.7.11.25]
CHUK (105081887): inhibitor of nuclear factor kappa-B kinase subunit alpha [K04467; EC 2.7.11.10]
NFKB2 (105081708): nuclear factor NF-kappa-B p100 subunit isoform X1 [K04469]
FOSL1 (105070702): fos-related antigen 1 [K04502]
IL1B (105072137): interleukin-1 beta [K04519]
CALCR (105082958): calcitonin receptor [K04576]
TGFBR1 (105067391): TGF-beta receptor type-1 [K04674; EC 2.7.11.30]
IFNG (105081344): interferon gamma [K04687]
IRF9 (105068803): interferon regulatory factor 9 isoform X1 [K04693]
SOCS1 (105074255): suppressor of cytokine signaling 1 [K04694]
SOCS3 (105065593): suppressor of cytokine signaling 3 [K04696]
NFKBIA (105079152): NF-kappa-B inhibitor alpha [K04734]
RELA (105070689): transcription factor p65 [K04735]
ITPR1 (105074761): LOW QUALITY PROTEIN: inositol 1,4,5-trisphosphate receptor type 1 [K04958]
ITPR2 (105062304): inositol 1,4,5-trisphosphate receptor type 2 isoform X1 [K04959]
ITPR3 (105064212): inositol 1,4,5-trisphosphate receptor type 3 [K04960]
CSF1R (105074289): macrophage colony-stimulating factor 1 receptor [K05090; EC 2.7.10.1]
IFNAR1 (105070234): interferon alpha/beta receptor 1 [K05130]
IFNAR2 (105070236): interferon alpha/beta receptor 2 [K05131]
IFNGR1 (105077267): interferon gamma receptor 1 isoform X1 [K05132]
IFNGR2 (105070232): interferon gamma receptor 2 [K05133]
TNFRSF11A (105073987): tumor necrosis factor receptor superfamily member 11A [K05147]
TNFRSF11B (105082894): tumor necrosis factor receptor superfamily member 11B [K05148]
IFNB1 (105061881): interferon beta [K05415]
CSF1 (105063662): macrophage colony-stimulating factor 1 [K05453]
TNFSF11 (105083435): tumor necrosis factor ligand superfamily member 11 [K05473]
FYN (105077134): tyrosine-protein kinase Fyn isoform X1 [K05703; EC 2.7.10.2]
ATP2A2 (105080703): sarcoplasmic/endoplasmic reticulum calcium ATPase 2 [K05853; EC 7.2.2.10]
ATP2A3 (105080845): sarcoplasmic/endoplasmic reticulum calcium ATPase 3 [K05853; EC 7.2.2.10]
ATP2A1 (105082851): sarcoplasmic/endoplasmic reticulum calcium ATPase 1 isoform X1 [K05853; EC 7.2.2.10]
105080508: tyrosine-protein kinase SYK-like [K05855; EC 2.7.10.2]
LCK (105066766): tyrosine-protein kinase Lck [K05856; EC 2.7.10.2]
PLCG2 (105078942): 1-phosphatidylinositol 4,5-bisphosphate phosphodiesterase gamma-2 isoform X1 [K05859; EC 3.1.4.11]
CAMK4 (105082027): calcium/calmodulin-dependent protein kinase type IV [K05869; EC 2.7.11.17]
CREB1 (105072963): cyclic AMP-responsive element-binding protein 1 isoform X1 [K05870]
105068022: low affinity immunoglobulin gamma Fc region receptor III-like isoform X1 [K06463]
105068024: low affinity immunoglobulin gamma Fc region receptor II-like isoform X1 [K06472]
ITGB3 (105069802): integrin beta-3 [K06493]
FCGR1A (105071776): high affinity immunoglobulin gamma Fc receptor I-like isoform X1 [K06498]
105074336: leukocyte immunoglobulin-like receptor subfamily B member 4 isoform X1 [K06512]
105074337: LOW QUALITY PROTEIN: leukocyte immunoglobulin-like receptor subfamily A member 6 [K06512]
105074343: leukocyte immunoglobulin-like receptor subfamily A member 6 [K06512]
105074344: LOW QUALITY PROTEIN: leukocyte immunoglobulin-like receptor subfamily A member 5 [K06512]
105074345: LOW QUALITY PROTEIN: leukocyte immunoglobulin-like receptor subfamily A member 6 [K06512]
105074348: leukocyte immunoglobulin-like receptor subfamily B member 4 isoform X1 [K06512]
105074483: leukocyte immunoglobulin-like receptor subfamily B member 2 [K06512]
105073647: signal-regulatory protein beta-1 isoform 3-like [K06551]
105074135: tyrosine-protein phosphatase non-receptor type substrate 1-like [K06551]
105074136: tyrosine-protein phosphatase non-receptor type substrate 1-like [K06551]
SIRPA (105083055): tyrosine-protein phosphatase non-receptor type substrate 1 [K06551]
105083056: signal-regulatory protein beta-1 isoform 3-like [K06551]
IKBKB (105071245): inhibitor of nuclear factor kappa-B kinase subunit beta [K07209; EC 2.7.11.10]
IKBKG (105076053): NF-kappa-B essential modulator [K07210]
IKBKG (105076396): inhibitor of nuclear factor kappa-B kinase subunit gamma [K07210]
LCP2 (105082694): lymphocyte cytosolic protein 2 [K07361]
TEC (105074908): tyrosine-protein kinase Tec [K07364; EC 2.7.10.2]
BTK (105080742): tyrosine-protein kinase BTK [K07370; EC 2.7.10.2]
BLNK (105081794): B-cell linker protein [K07371]
TYROBP (105065063): TYRO protein tyrosine kinase binding protein [K07992]
NOX1 (105080637): NADPH oxidase 1 [K08008]
CYBA (105079445): cytochrome b-245 light chain [K08009]
NCF2 (105068954): neutrophil cytosol factor 2 [K08010]
NCF1 (105082742): neutrophil cytosol factor 1 [K08011]
NCF4 (105073164): neutrophil cytosol factor 4 [K08012]
GAB2 (105083553): GRB2-associated-binding protein 2 [K08091]
PPARG (105067470): peroxisome proliferator-activated receptor gamma isoform X1 [K08530]
CYLD (105074267): ubiquitin carboxyl-terminal hydrolase CYLD [K08601; EC 3.4.19.12]
JUNB (105068335): transcription factor jun-B [K09028]
FOSB (105062518): protein fosB isoform X1 [K09029]
FOSL2 (105063810): fos-related antigen 2 [K09030]
RELB (105062716): transcription factor RelB [K09253]
SPI1 (105076446): transcription factor PU.1 [K09438]
MITF (105066594): microphthalmia-associated transcription factor isoform X1 [K09455]
JAK1 (105064618): tyrosine-protein kinase JAK1 isoform X1 [K11217; EC 2.7.10.2]
TYK2 (105068381): non-receptor tyrosine-protein kinase TYK2 [K11219; EC 2.7.10.2]
STAT1 (105063982): signal transducer and activator of transcription 1-alpha/beta isoform X1 [K11220]
STAT2 (105075886): signal transducer and activator of transcription 2 [K11221]
FCGR2B (105068021): low affinity immunoglobulin gamma Fc region receptor II-b isoform X1 [K12560]
TGFB1 (105062879): transforming growth factor beta-1 [K13375]
TGFB2 (105083972): transforming growth factor beta-2 isoform X1 [K13376]
OSCAR (105074326): osteoclast-associated immunoglobulin-like receptor [K14377]
TREM2 (105083761): triggering receptor expressed on myeloid cells 2 [K14378]
ACP5 (105078311): tartrate-resistant acid phosphatase type 5 [K14379; EC 3.1.3.2]
FHL2 (105072233): four and a half LIM domains protein 2 [K14380]
SQSTM1 (105062004): sequestosome-1 [K14381]
NFATC2 (105071843): nuclear factor of activated T-cells, cytoplasmic 2 [K17332]
TMEM64 (105064319): transmembrane protein 64 [K26770]
